# Carbon fixation pathways in prokaryotes - Burkholderia multivorans ATCC 17616 (Tohoku)
KEGG pathway bmj00720
Organism: Burkholderia multivorans ATCC 17616 (Tohoku) (Prokaryotes > Bacteria > Betaproteobacteria > Burkholderia)
Derived from the reference map by orthology, which does not show that the pathway is active here.
Class: Metabolism > Energy metabolism

[Phosphate acetyltransferase-acetate kinase pathway, acetyl-CoA => acetate (module M00579, complete in this genome)]
(1) Acetyl-CoA <=> Acetyl phosphate. Acetyl-CoA + Orthophosphate <=> CoA + Acetyl phosphate (R00230, EC 2.3.1.8). Catalysed by phosphate acetyltransferase: ptb (BMULJ_05777), ptb (BMULJ_05632), pta (BMULJ_03993).
(2) Acetyl phosphate <=> Acetate. ATP + Acetate <=> ADP + Acetyl phosphate (R00315, EC 2.7.2.1). Catalysed by acetate kinase: ackA (BMULJ_05627), ackA (BMULJ_05778).

[Reductive citrate cycle (Arnon-Buchanan cycle) (module M00173, partly present)]
(1) Acetyl-CoA => Pyruvate. Reaction R01196 or R10866. No gene is listed for this step.
(2) Pyruvate => Phosphoenolpyruvate. ATP + Pyruvate + H2O <=> AMP + Phosphoenolpyruvate + Orthophosphate (R00199, EC 2.7.9.2). Catalysed by pyruvate, water dikinase: ppsA (BMULJ_05585), ppsA (BMULJ_01973).
(3) Phosphoenolpyruvate => Oxaloacetate. Orthophosphate + Oxaloacetate <=> H2O + Phosphoenolpyruvate + CO2 (R00345, EC 4.1.1.31). Catalysed by phosphoenolpyruvate carboxylase: ppc (BMULJ_02390).
(4) Oxaloacetate => (S)-Malate. (S)-Malate + NAD+ <=> Oxaloacetate + NADH + H+ (R00342, EC 1.1.1.37). Catalysed by malate dehydrogenase: mdh (BMULJ_03862).
(5) (S)-Malate <=> Fumarate. (S)-Malate <=> Fumarate + H2O (R01082, EC 4.2.1.2). Catalysed by fumarate hydratase, class I: fumA (BMULJ_02176); fumarate hydratase, class II: fumC (BMULJ_01026).
(6) Fumarate <=> Succinate. Quinone + Succinate <=> Hydroquinone + Fumarate (R02164, EC 1.3.5.1). Catalysed by succinate dehydrogenase flavoprotein subunit: sdhA (BMULJ_05685), sdhA (BMULJ_03866); succinate dehydrogenase iron-sulfur subunit: sdhB (BMULJ_05998), sdhB (BMULJ_05747), sdhB (BMULJ_05686), sdhB (BMULJ_03867); succinate dehydrogenase cytochrome b subunit: sdhC (BMULJ_05683), sdhC (BMULJ_03864); succinate dehydrogenase membrane anchor subunit: sdhD (BMULJ_05684), sdhD (BMULJ_03865).
(7) Succinate => Succinyl-CoA. ATP + Succinate + CoA <=> ADP + Orthophosphate + Succinyl-CoA (R00405, EC 6.2.1.5). Catalysed by succinyl-CoA synthetase alpha subunit: sucD (BMULJ_02605); succinyl-CoA synthetase beta subunit: sucC (BMULJ_02606).
(8) Succinyl-CoA => 2-Oxoglutarate. Reaction R01197. No gene is listed for this step.
(9) 2-Oxoglutarate => Isocitrate. Isocitrate + NADP+ <=> 2-Oxoglutarate + CO2 + NADPH + H+ (R00267, EC 1.1.1.42). Catalysed by isocitrate dehydrogenase: icd (BMULJ_02490), icd (BMULJ_02489).
(10) Isocitrate => cis-Aconitate. Isocitrate <=> cis-Aconitate + H2O (R01900, EC 4.2.1.3). Catalysed by aconitate hydratase: acnA (BMULJ_03858); aconitate hydratase 2 / 2-methylisocitrate dehydratase: acnB (BMULJ_03368).
(11) cis-Aconitate => Citrate. Citrate <=> cis-Aconitate + H2O (R01325, EC 4.2.1.3). Catalysed by aconitate hydratase: acnA; aconitate hydratase 2 / 2-methylisocitrate dehydratase: acnB.
(12) Citrate => (3S)-Citryl-CoA. Reaction R01322. No gene is listed for this step.
(13) (3S)-Citryl-CoA => Oxaloacetate + Acetyl-CoA. Reaction R00354. No gene is listed for this step.

[Further reactions]
  Acetyl-CoA => Malonyl-CoA. ATP + Acetyl-CoA + HCO3- <=> ADP + Orthophosphate + Malonyl-CoA (R00742, EC 6.4.1.2). Catalysed by acetyl-CoA carboxylase, biotin carboxylase subunit: accC (BMULJ_00457), accC (BMULJ_02887); acetyl-CoA carboxylase carboxyl transferase subunit alpha: accA (BMULJ_02050); acetyl-CoA carboxylase carboxyl transferase subunit beta: accD (BMULJ_03892); acetyl-CoA carboxylase biotin carboxyl carrier protein: bccP (BMULJ_00458), BMULJ_02886.
  Acetoacetyl-CoA => Acetyl-CoA. 2 Acetyl-CoA <=> CoA + Acetoacetyl-CoA (R00238, EC 2.3.1.16, 2.3.1.9). Catalysed by acetyl-CoA C-acetyltransferase: atoB (BMULJ_06151), atoB (BMULJ_01758), fadA (BMULJ_01873), fadA (BMULJ_00771), atoB (BMULJ_06133), atoB (BMULJ_02717).
  10-Formyltetrahydrofolate => 5,10-Methenyltetrahydrofolate. 5,10-Methenyltetrahydrofolate + H2O <=> 10-Formyltetrahydrofolate + H+ (R01655, EC 3.5.4.9). Catalysed by methylenetetrahydrofolate dehydrogenase (NADP+) / methenyltetrahydrofolate cyclohydrolase: folD (BMULJ_02124).
  5,10-Methenyltetrahydrofolate => 5,10-Methylenetetrahydrofolate. 5,10-Methylenetetrahydrofolate + NADP+ <=> 5,10-Methenyltetrahydrofolate + NADPH (R01220, EC 1.5.1.5). Catalysed by methylenetetrahydrofolate dehydrogenase (NADP+) / methenyltetrahydrofolate cyclohydrolase: folD.
  5,10-Methylenetetrahydrofolate => 5-Methyltetrahydrofolate. 5-Methyltetrahydrofolate + NAD+ <=> 5,10-Methylenetetrahydrofolate + NADH + H+ (R07168, EC 1.5.1.54). Catalysed by methylenetetrahydrofolate reductase (NADH): metF (BMULJ_03082).
  Acetate => Acetyl-CoA. ATP + Acetate + CoA <=> AMP + Diphosphate + Acetyl-CoA (R00235, EC 6.2.1.1). Catalysed by acetyl-CoA synthetase: acs (BMULJ_02173), acs (BMULJ_01250), acs (BMULJ_05550), acs (BMULJ_06153), acs (BMULJ_04860).

[Modules complete in this genome]
  Phosphate acetyltransferase-acetate kinase pathway, acetyl-CoA => acetate (M00579)
